One subsystem of Path2Models BMID000000140616, a genome-scale metabolic model of Sulfobacillus acidophilus (strain ATCC 700253 / DSM 10332 / NAL): 4 reactions and 8 genes.
The model assigns no subsystems; reactions are grouped by the KEGG pathway of their KEGG reaction, so a group may be only a fragment of its pathway. Arrows are two-way because the pipeline did not curate directions.

reaction | equation | compartment | EC | gene rule | PMID
dTDP-6-deoxy-L-talose:NADP+ 4-oxidoreductase | H(+) + dTDP-4-dehydro-6-deoxy-L-mannose(2-) + NADPH <=> NADP(+) + dTDP-6-deoxy-beta-L-mannose | intracellular | 1.1.1.133, 1.1.1.134 | Sulac_3288 or MetaCyc_GHYT_3346_MONOMER | -
dTDP-4-dehydro-6-deoxy-D-glucose 3,5-epimerase | dTDP-4-dehydro-6-deoxy-L-mannose(2-) <=> dTDP-4-dehydro-6-deoxy-alpha-D-glucose | intracellular | 5.1.3.13 | Sulac_1528 or MetaCyc_GHYT_1576_MONOMER | -
dTDPglucose 4,6-hydro-lyase | H2O + dTDP-4-dehydro-6-deoxy-alpha-D-glucose <=> dTDP-alpha-D-glucose | intracellular | 4.2.1.46 | Sulac_1529 or MetaCyc_GHYT_1577_MONOMER | -
dTTP:alpha-D-glucose-1-phosphate thymidylyltransferase | H(+) + diphosphate(3-) + dTDP-alpha-D-glucose <=> H(+) + dTTP(3-) + alpha-D-glucose 1-phosphate(2-) | intracellular | 2.7.7.24, 2.7.7.33 | Sulac_1527 or MetaCyc_GHYT_1575_MONOMER | -

Subsystem: Polyketide sugar unit biosynthesis